NAD(+) biosynthesis in Mongoliitalea lutea

Class: Cofactor biosynthesis. Proteins placed by automatic annotation (unreviewed entries).

Sub-pathway: nicotinate D-ribonucleotide from nicotinate
Step 1 of 1: nicotinate phosphoribosyltransferase (EC 6.3.4.21). Genes: GCM10008106_03150 (A0A8J3G404)
  5-phospho-alpha-D-ribose 1-diphosphate + nicotinate + ATP + H2O = nicotinate beta-D-ribonucleotide + ADP + phosphate + diphosphate [RHEA:36163]

Sub-pathway: quinolinate from L-kynurenine
Step 1 of 3: kynurenine 3-monooxygenase (EC 1.14.13.9). Genes: kmo (GCM10008106_29190, A0A8J3CYX1)
  L-kynurenine + NADPH + O2 + H(+) = 3-hydroxy-L-kynurenine + NADP(+) + H2O [RHEA:20545]
Step 2 of 3: kynureninase (EC 3.7.1.3). Genes: kynU (GCM10008106_29200, A0A8J3D0S8)
  L-kynurenine + H2O = anthranilate + L-alanine + H(+) [RHEA:16813]
  3-hydroxy-L-kynurenine + H2O = 3-hydroxyanthranilate + L-alanine + H(+) [RHEA:25143]

Sub-pathway: nicotinate D-ribonucleotide from quinolinate
Step 1 of 1: nicotinate-nucleotide diphosphorylase (carboxylating) (EC 2.4.2.19). Genes: GCM10008106_30490 (A0A8J3CZH1)
  nicotinate beta-D-ribonucleotide + CO2 + diphosphate = quinolinate + 5-phospho-alpha-D-ribose 1-diphosphate + 2 H(+) [RHEA:12733]

Sub-pathway: deamido-NAD(+) from nicotinate D-ribonucleotide
Step 1 of 1: nicotinate-nucleotide adenylyltransferase (EC 2.7.7.18). Genes: nadD (GCM10008106_28550, A0A8J3CZC0)
  nicotinate beta-D-ribonucleotide + ATP + H(+) = deamido-NAD(+) + diphosphate [RHEA:22860]

Sub-pathway: NAD(+) from deamido-NAD(+) (L-Gln route)
Step 1 of 1: NAD(+) synthase (glutamine-hydrolyzing) (EC 6.3.5.1). Genes: nadE (GCM10008106_01990, A0A8J3CTY5)
  deamido-NAD(+) + L-glutamine + ATP + H2O = L-glutamate + AMP + diphosphate + NAD(+) + H(+) [RHEA:24384]
